L-tryptophan biosynthesis in Leptospira semungkisensis

Class: Amino-acid biosynthesis. Proteins placed by automatic annotation (unreviewed entries).

Sub-pathway: L-tryptophan from chorismate
Step 1 of 5: anthranilate synthase (EC 4.1.3.27). Genes: trpE (EHO59_01650, A0A4R9G5L0)
  chorismate + L-glutamine = anthranilate + pyruvate + L-glutamate + H(+) [RHEA:21732]
Step 2 of 5: anthranilate phosphoribosyltransferase (EC 2.4.2.18). Genes: trpD (EHO59_13395, A0A4R9FRU3)
  N-(5-phospho-beta-D-ribosyl)anthranilate + diphosphate = 5-phospho-alpha-D-ribose 1-diphosphate + anthranilate [RHEA:11768]
Step 3 of 5: phosphoribosylanthranilate isomerase (EC 5.3.1.24). Genes: trpF (EHO59_15285, A0A4R9FMH7)
  N-(5-phospho-beta-D-ribosyl)anthranilate = 1-(2-carboxyphenylamino)-1-deoxy-D-ribulose 5-phosphate [RHEA:21540]
Step 4 of 5: indole-3-glycerol-phosphate synthase (EC 4.1.1.48). Genes: EHO59_08440 (A0A4R9G107)
  1-(2-carboxyphenylamino)-1-deoxy-D-ribulose 5-phosphate + H(+) = (1S,2R)-1-C-(indol-3-yl)glycerol 3-phosphate + CO2 + H2O [RHEA:23476]
Step 5 of 5: tryptophan synthase (EC 4.2.1.20). Genes: trpA (EHO59_13575, A0A4R9FQV2), trpB (EHO59_13580, A0A4R9FRD6)
  (1S,2R)-1-C-(indol-3-yl)glycerol 3-phosphate + L-serine = D-glyceraldehyde 3-phosphate + L-tryptophan + H2O [RHEA:10532]
